Organism: Cryobacterium roopkundense. Proteins placed by automatic annotation (unreviewed entries).

Member: thymidylate synthase (FAD) (EC 2.1.1.148). Genes: thyX (GY21_09215, A0A099JFY4)
  dUMP + (6R)-5,10-methylene-5,6,7,8-tetrahydrofolate + NADPH + H(+) = dTMP + (6S)-5,6,7,8-tetrahydrofolate + NADP(+) [RHEA:29043]

Pathway: dTTP biosynthesis (pyrimidine metabolism) in Cryobacterium roopkundense.
